Organism: Zea mays
Source: CornCyc table of 20230103 (computationally predicted pathway/genome database)

Steps:
1. a tRNAGln + L-glutamate + ATP => an L-glutamyl-[tRNAGln] + AMP + diphosphate (EC 6.1.1.24)
   no enzyme is linked to this step in the database
2. ATP + an L-glutamyl-[tRNAGln] => a 5-phosphooxy-L-glutamyl-[tRNAGln] + ADP
   enzyme: enzyme, encoded by Zm00001eb068770, Zm00001eb087630, Zm00001eb197630, Zm00001eb197940, Zm00001eb321360
3. L-glutamine + H2O => L-glutamate + ammonia + H+ (EC 3.5.1.38, 3.5.1.2)
   enzyme: glutamin-(asparagin-)ase, encoded by Zm00001eb272970, Zm00001eb013430, Zm00001eb029510, Zm00001eb036060, Zm00001eb036070, Zm00001eb103520, Zm00001eb103530, Zm00001eb163240, Zm00001eb349970, Zm00001eb349980, Zm00001eb380080, Zm00001eb396990, Zm00001eb011670, Zm00001eb055320, Zm00001eb063220, Zm00001eb066090, Zm00001eb080510, Zm00001eb211420, Zm00001eb232460, Zm00001eb424380, Zm00001eb160030, Zm00001eb188530, Zm00001eb252240, Zm00001eb356970, Zm00001eb440860, Zm00001eb218450, Zm00001eb021930, Zm00001eb063460, Zm00001eb156610, Zm00001eb166270, Zm00001eb179950, Zm00001eb279170, Zm00001eb295210, Zm00001eb295220, Zm00001eb329810, Zm00001eb329820, Zm00001eb360480, Zm00001eb068770, Zm00001eb087630, Zm00001eb197630, Zm00001eb197940, Zm00001eb321360, Zm00001eb011150, Zm00001eb081410, Zm00001eb137100, Zm00001eb158100, Zm00001eb162140, Zm00001eb296480, Zm00001eb344260, Zm00001eb358270, Zm00001eb359410, Zm00001eb434370, Zm00001eb118250, Zm00001eb182150, Zm00001eb208970, Zm00001eb298350, Zm00001eb329710
4. a 5-phosphooxy-L-glutamyl-[tRNAGln] + ammonium => an L-glutaminyl-[tRNAGln] + phosphate + H+
   enzyme: enzyme, encoded by Zm00001eb068770, Zm00001eb087630, Zm00001eb197630, Zm00001eb197940, Zm00001eb321360
   follows step 2

Genes (57): Zm00001eb068770, Zm00001eb087630, Zm00001eb197630, Zm00001eb197940, Zm00001eb321360, Zm00001eb272970, Zm00001eb013430, Zm00001eb029510, Zm00001eb036060, Zm00001eb036070, Zm00001eb103520, Zm00001eb103530, Zm00001eb163240, Zm00001eb349970, Zm00001eb349980, Zm00001eb380080, Zm00001eb396990, Zm00001eb011670, Zm00001eb055320, Zm00001eb063220, Zm00001eb066090, Zm00001eb080510, Zm00001eb211420, Zm00001eb232460, Zm00001eb424380, Zm00001eb160030, Zm00001eb188530, Zm00001eb252240, Zm00001eb356970, Zm00001eb440860, Zm00001eb218450, Zm00001eb021930, Zm00001eb063460, Zm00001eb156610, Zm00001eb166270, Zm00001eb179950, Zm00001eb279170, Zm00001eb295210, Zm00001eb295220, Zm00001eb329810, Zm00001eb329820, Zm00001eb360480, Zm00001eb011150, Zm00001eb081410, Zm00001eb137100, Zm00001eb158100, Zm00001eb162140, Zm00001eb296480, Zm00001eb344260, Zm00001eb358270, Zm00001eb359410, Zm00001eb434370, Zm00001eb118250, Zm00001eb182150, SMK2, Zm00001eb298350, Zm00001eb329710

This is the pathway glutaminyl-tRNAgln biosynthesis via transamidation

Identifier: PWY-5921
Pathway class: Aminoacyl-tRNA Charging
Linked pathways: L-glutamate -> L-glutamate Biosynthesis
Evidence in the reference record: computational

Summary (from the reference record of this pathway):
The production of glutaminyl-tRNA-gln can occur in two different ways. In Gram-negative bacteria and in the cytosol of eukaryotic cells, there are separate tRNA synthetases for charging tRNAgln with L-glutamine and tRNAGlu with L-glutamate (see tRNA charging). However, Gram-positive bacteria (such as Bacillus subtilis), archaea and the chloroplasts and mitochondria of eukaryotic cells lack a synthetase for charging tRNAgln with L-glutamine (although in some protists and fungi, it is imported from the cytosol into mitochondria). This results in a misacylation of tRNAgln with L-glutamate by a nondiscriminating glutamyl-tRNAGlx synthetase. A second enzyme, glutamyl-tRNAGln amidotransferase, is used to transamidate the misacylated glutamyl-tRNA(gln) to glutaminyl-tRNA-gln. In [PMID 9342321] and in [PMID 18441100]). Other tRNA-dependent amino acid transformations have been reported for asparaginyl-tRNA, selenocysteinyl-tRNA and formylmethionyl-tRNA (reviewed in [PMID 9048478]).
